Organism: Streptomyces boncukensis. Proteins placed by automatic annotation (unreviewed entries).

Member: cytochrome-c oxidase (EC 7.1.1.9). Genes: ctaD (G5C65_07395, A0A6G4WSU2), ctaD (G5C65_14310, A0A6G4WY17), ctaD (G5C65_27185, A0A6G4X5F1)
  4 Fe(II)-[cytochrome c] + O2 + 8 H(+)(in) = 4 Fe(III)-[cytochrome c] + 2 H2O + 4 H(+)(out) [RHEA:11436]

Pathway: oxidative phosphorylation (energy metabolism) in Streptomyces boncukensis.
